A KEGG organism pathway
Organism: Nocardia otitidiscaviarum (Prokaryotes > Bacteria > Actinomycetota > Nocardia)
Derived from the reference map by orthology, which does not show that the pathway is active here.

[Reactions]
L-Selenocysteine => L-Alanine + Hydrogen selenide. L-Selenocysteine + Reduced acceptor <=> Hydrogen selenide + L-Alanine + Acceptor (R03599, EC 4.4.1.16). Catalysed by cysteine desulfurase / selenocysteine lyase: FOH10_05275, FOH10_14215, FOH10_16280.
Selenate => Adenylyl selenate. ATP + Selenate <=> Diphosphate + Adenylyl selenate (R04929, EC 2.7.7.4). Catalysed by bifunctional enzyme CysN/CysC: cysC (FOH10_08155); sulfate adenylyltransferase subunit 1: FOH10_05975; sulfate adenylyltransferase subunit 2: FOH10_05980, cysD (FOH10_08150).
L-Selenocysteine => L-Selenocystathionine. O-Phosphorylhomoserine + L-Selenocysteine <=> L-Selenocystathionine + Orthophosphate (R04944, EC 2.5.1.48). Catalysed by cystathionine gamma-synthase: FOH10_02330.
Selenohomocysteine => L-Selenomethionine. Selenohomocysteine + 5-Methyltetrahydropteroyltri-L-glutamate <=> L-Selenomethionine + Tetrahydropteroyltri-L-glutamate (R09365, EC 2.1.1.13, 2.1.1.14). Catalysed by 5-methyltetrahydrofolate--homocysteine methyltransferase: metH (FOH10_12180); 5-methyltetrahydropteroyltriglutamate--homocysteine methyltransferase: metE (FOH10_34040), metE (FOH10_21575).
L-Selenomethionine => Selenomethionyl-tRNA(Met). ATP + L-Selenomethionine + tRNA(Met) <=> AMP + Diphosphate + Selenomethionyl-tRNA(Met) (R04773, EC 6.1.1.10). Catalysed by methionyl-tRNA synthetase: FOH10_01660.
L-Selenocysteine => L-Selenocystathionine. O-Succinyl-L-homoserine + L-Selenocysteine <=> L-Selenocystathionine + Succinate (R04946, EC 2.5.1.48). Catalysed by cystathionine gamma-synthase: FOH10_02330.
Selenite => Hydrogen selenide. Hydrogen selenide + 3 NADP+ + 3 H2O <=> Selenite + 3 NADPH + 5 H+ (R03596, EC 1.8.1.9). Catalysed by thioredoxin reductase (NADPH): FOH10_33710, trxB (FOH10_31590).
Methylselenic acid => Methaneselenol. 2 NADPH + 2 H+ + Methylselenic acid <=> 2 NADP+ + 2 H2O + Methaneselenol (R09372, EC 1.8.1.9). Catalysed by thioredoxin reductase (NADPH): FOH10_33710, trxB.

This pathway is Selenocompound metabolism - Nocardia otitidiscaviarum.
KEGG pathway nod00450
Class: Metabolism > Metabolism of other amino acids
